Organism: Glycine max
Source: MapMan bin assignment (MapMan store resource 533)

Genes assigned to this bin (53):
- glyma.02g180800
- glyma.02g180900
- glyma.06g193700
- glyma.08g280900
- glyma.09g238500
- glyma.09g238600
- glyma.09g238700
- glyma.12g165800
- glyma.16g101400
- glyma.18g257200
- glyma.18g257300
- glyma.18g259200
- glyma.20g036500
- glyma.20g075300
- glyma.20g075800
- LOC100305714 (mini zinc finger protein 2)
- LOC100776421 (zinc-finger homeodomain protein 2)
- LOC100776691 (zinc-finger homeodomain protein 6-like)
- LOC100781241 (zinc-finger homeodomain protein 2)
- LOC100781788 (zinc-finger homeodomain protein 2)
- LOC100782326 (zinc-finger homeodomain protein 2)
- LOC100785050 (zinc-finger homeodomain protein 11)
- LOC100785967 (mini zinc finger protein 3)
- LOC100786999 (zinc-finger homeodomain protein 9)
- LOC100789367 (zinc-finger homeodomain protein 2)
- LOC100789447 (zinc-finger homeodomain protein 9)
- LOC100789893 (zinc-finger homeodomain protein 2)
- LOC100793926 (zinc-finger homeodomain protein 4)
- LOC100794438 (zinc-finger homeodomain protein 2)
- LOC100795063 (zinc-finger homeodomain protein 1)
- LOC100797273 (mini zinc finger protein 3)
- LOC100798992 (zinc-finger homeodomain protein 2)
- LOC100799188 (mini zinc finger protein 2)
- LOC100799830 (zinc-finger homeodomain protein 6)
- LOC100800005 (zinc-finger homeodomain protein 6)
- LOC100801620 (zinc-finger homeodomain protein 5)
- LOC100803037 (zinc-finger homeodomain protein 4)
- LOC100805652 (zinc-finger homeodomain protein 4)
- LOC100808910 (zinc-finger homeodomain protein 1)
- LOC100810719 (zinc-finger homeodomain protein 6)
- LOC100811041 (zinc-finger homeodomain protein 2)
- LOC100812995 (mini zinc finger protein)
- LOC100814730 (zinc-finger homeodomain protein 9)
- LOC100814924 (zinc-finger homeodomain protein 11)
- LOC100815758 (zinc-finger homeodomain protein 8)
- LOC100817446 (zinc-finger homeodomain protein 11)
- LOC100817719 (zinc-finger homeodomain protein 1)
- LOC100820567 (zinc-finger homeodomain protein 2)
- LOC102666836 (zinc-finger homeodomain protein 2)
- LOC102667095 (zinc-finger homeodomain protein 5)
- LOC102668663 (zinc-finger homeodomain protein 6)
- LOC547765 (zinc finger homeodomain protein SZF-HD1)
- LOC547766 (zinc finger homeodomain protein SZF-HD2)

MapMan bin: RNA biosynthesis > transcriptional regulation > Homeobox  transcription factor superfamily > transcription factor (zf-HD)
Identifier: 15.5.3.12
Parent bin: RNA biosynthesis > transcriptional regulation > Homeobox  transcription factor superfamily
